Lipopolysaccharide biosynthesis in Erwinia typographi

Class: Bacterial outer membrane biogenesis. Proteins placed by automatic annotation (unreviewed entries).

Member: 3-deoxy-manno-octulosonate-8-phosphatase (EC 3.1.3.45). Genes: NG99_07600 (A0A0A3ZA69)
  3-deoxy-alpha-D-manno-2-octulosonate-8-phosphate + H2O = 3-deoxy-alpha-D-manno-oct-2-ulosonate + phosphate [RHEA:11500]
Member: 3-deoxy-8-phosphooctulonate synthase (EC 2.5.1.55). Genes: kdsA (NG99_06640, A0A0A4AAH7)
  D-arabinose 5-phosphate + phosphoenolpyruvate + H2O = 3-deoxy-alpha-D-manno-2-octulosonate-8-phosphate + phosphate [RHEA:14053]
Member: UDP-4-amino-4-deoxy-L-arabinose formyltransferase (EC 2.1.2.13); UDP-glucuronic acid oxidase (UDP-4-keto-hexauronic acid decarboxylating) (EC 1.1.1.305). Genes: arnA (NG99_18060, A0A0A3YUK4)
  UDP-4-amino-4-deoxy-beta-L-arabinose + (6R)-10-formyltetrahydrofolate = UDP-4-deoxy-4-formamido-beta-L-arabinose + (6S)-5,6,7,8-tetrahydrofolate + H(+) [RHEA:24706]
  UDP-alpha-D-glucuronate + NAD(+) = UDP-beta-L-threo-pentopyranos-4-ulose + CO2 + NADH [RHEA:24702]
Member: UDP-4-amino-4-deoxy-L-arabinose aminotransferase (EC 2.6.1.87). Genes: arnB (NG99_18050, A0A0A3ZXE9)
  UDP-4-amino-4-deoxy-beta-L-arabinose + 2-oxoglutarate = UDP-beta-L-threo-pentopyranos-4-ulose + L-glutamate [RHEA:24710]
Member: undecaprenyl-phosphate 4-deoxy-4-formamido-L-arabinose transferase (EC 2.4.2.53). Genes: arnC (NG99_18055, A0A0A3YXR3)
  UDP-4-deoxy-4-formamido-beta-L-arabinose + di-trans,octa-cis-undecaprenyl phosphate = 4-deoxy-4-formamido-alpha-L-arabinopyranosyl di-trans,octa-cis-undecaprenyl phosphate + UDP [RHEA:27722]
Member: 4-deoxy-4-formamido-L-arabinose-phosphoundecaprenol deformylase (EC 3.5.1.n3). Genes: arnD (NG99_18065, A0A0A3YY33)
  4-deoxy-4-formamido-alpha-L-arabinopyranosyl di-trans,octa-cis-undecaprenyl phosphate + H2O = 4-amino-4-deoxy-alpha-L-arabinopyranosyl di-trans,octa-cis-undecaprenyl phosphate + formate [RHEA:27734]
Member: Kdo2-lipid IVA acyltransferase (EC 2.3.1.241). Genes: lpxL (NG99_02820, A0A0A4ACI9)
  an alpha-Kdo-(2->4)-alpha-Kdo-(2->6)-lipid IVA + a fatty acyl-[ACP] = an alpha-Kdo-(2->4)-alpha-Kdo-(2->6)-(acyl)-lipid IVA + holo-[ACP] [RHEA:69396]
Member: acyl-Kdo2-lipid IVA acyltransferase (EC 2.3.1.243). Genes: lpxM (NG99_25250, A0A0A3YM47)
  an alpha-Kdo-(2->4)-alpha-Kdo-(2->6)-(acyl)-lipid IVA + a fatty acyl-[ACP] = an alpha-Kdo-(2->4)-alpha-Kdo-(2->6)-lipid A + holo-[ACP] [RHEA:69400]
Member: Kdo2-lipid IVA palmitoleoyltransferase (EC 2.3.1.242). Genes: lpxP (NG99_07345, A0A0A3Z5T3)
  an alpha-Kdo-(2->4)-alpha-Kdo-(2->6)-lipid IVA + a fatty acyl-[ACP] = an acyl-alpha-Kdo-(2->4)-alpha-Kdo-(2->6)-lipid IVA + holo-[ACP] [RHEA:74287]
Member: Kdo2-lipid A phosphotransferase (EC 2.7.4.29). Genes: lpxT (NG99_15355, A0A0A3YYP8)
  an alpha-Kdo-(2->4)-alpha-Kdo-(2->6)-lipid A + di-trans,octa-cis-undecaprenyl diphosphate = an alpha-D-Kdo-(2->4)-alpha-D-Kdo-(2->6)-lipid A 1-diphosphate + di-trans,octa-cis-undecaprenyl phosphate [RHEA:74291]
Other members. Genes: arnF (NG99_18080, A0A0A3YXR8), arnE (NG99_18075, A0A0A3ZXF5)
